Cofactor and Prosthetic Group Biosynthesis in Nocardiopsis gilva YIM 90087
Subsystem of EMBL GEMs Nocardiopsis gilva YIM 90087, a genome-scale metabolic model of Nocardiopsis gilva YIM 90087. It holds 111 reactions and 106 genes.
The model file names no subsystems; reactions are grouped by the subsystem or pathway that their identifiers have in BiGG, VMH, KEGG or MetaCyc, so a group may be only a fragment of its pathway.

1. 4-aminobenzoate synthase, EC 4.1.3.38
   4-amino-4-deoxychorismate => 4-Aminobenzoate + H+ + Pyruvate  (cytosol)
   Genes: WP_017619161.1

2. Dihydropteroate synthase, EC 2.5.1.15
   4-Aminobenzoate + 6-hydroxymethyl-dihydropterin pyrophosphate => Dihydropteroate + Diphosphate  (cytosol)
   Genes: WP_017618536.1 or WP_026125413.1

3. Dihydrofolate synthase, EC 6.3.2.17
   ATP + Dihydropteroate + L-Glutamate => ADP + 7,8-Dihydrofolate + H+ + Phosphate  (cytosol)
   Genes: WP_017620769.1

4. Dihydrofolate reductase, EC 1.5.1.3
   7,8-Dihydrofolate + H+ + Nicotinamide adenine dinucleotide phosphate - reduced <=> Nicotinamide adenine dinucleotide phosphate + 5,6,7,8-Tetrahydrofolate  (cytosol)

5. 1-deoxy-D-xylulose 5-phosphate synthase, EC 2.2.1.7
   Glyceraldehyde 3-phosphate + H+ + Pyruvate => CO2 + 1-deoxy-D-xylulose 5-phosphate  (cytosol)
   Genes: WP_017618227.1

6. 1-deoxy-D-xylulose reductoisomerase, EC 1.1.1.267
   1-deoxy-D-xylulose 5-phosphate + H+ + Nicotinamide adenine dinucleotide phosphate - reduced => 2-C-methyl-D-erythritol 4-phosphate + Nicotinamide adenine dinucleotide phosphate  (cytosol)
   Genes: WP_086003416.1

7. 2-C-methyl-D-erythritol 4-phosphate cytidylyltransferase, EC 2.7.7.60
   2-C-methyl-D-erythritol 4-phosphate + CTP + H+ => 4-(cytidine 5'-diphospho)-2-C-methyl-D-erythritol + Diphosphate  (cytosol)
   Genes: WP_051060749.1

8. 4-(cytidine 5'-diphospho)-2-C-methyl-D-erythritol kinase, EC 2.7.1.148
   4-(cytidine 5'-diphospho)-2-C-methyl-D-erythritol + ATP => 2-phospho-4-(cytidine 5'-diphospho)-2-C-methyl-D-erythritol + ADP + H+  (cytosol)
   Genes: WP_026126029.1

9. 2-C-methyl-D-erythritol 2,4-cyclodiphosphate synthase, EC 4.6.1.12
   2-phospho-4-(cytidine 5'-diphospho)-2-C-methyl-D-erythritol => 2-C-methyl-D-erythritol 2,4-cyclodiphosphate + CMP  (cytosol)
   Genes: WP_026126305.1

10. 2C-methyl-D-erythritol 2,4 cyclodiphosphate dehydratase
   2-C-methyl-D-erythritol 2,4-cyclodiphosphate + Nicotinamide adenine dinucleotide - reduced => 1-hydroxy-2-methyl-2-(E)-butenyl 4-diphosphate + H2O + Nicotinamide adenine dinucleotide  (cytosol)
   Genes: WP_026125570.1

11. 1-hydroxy-2-methyl-2-(E)-butenyl 4-diphosphate reductase (dmpp), EC 1.17.1.2
   H+ + 1-hydroxy-2-methyl-2-(E)-butenyl 4-diphosphate + Nicotinamide adenine dinucleotide - reduced => Dimethylallyl diphosphate + H2O + Nicotinamide adenine dinucleotide  (cytosol)
   Genes: WP_017616893.1 or WP_017619877.1

12. Dimethylallyltranstransferase, EC 2.5.1.1
   Dimethylallyl diphosphate + Isopentenyl diphosphate => Geranyl diphosphate + Diphosphate  (cytosol)
   Genes: WP_017617050.1 or WP_017618595.1 or WP_017619262.1

13. Geranyltranstransferase, EC 2.5.1.10
   Geranyl diphosphate + Isopentenyl diphosphate => Farnesyl diphosphate + Diphosphate  (cytosol)
   Genes: WP_017617050.1 or WP_017618595.1 or WP_017619891.1

14. Octaprenyl pyrophosphate synthase, EC 2.5.1.90
   Farnesyl diphosphate + 5 Isopentenyl diphosphate => All-trans-Octaprenyl diphosphate + 5 Diphosphate  (cytosol)
   Genes: WP_017617050.1 or WP_017618595.1

15. 1,4-dihydroxy-2-naphthoate octaprenyltransferase
   1,4-Dihydroxy-2-naphthoate + All-trans-Octaprenyl diphosphate => 2-Demethylmenaquinone 8 + CO2 + H+ + Diphosphate  (cytosol)
   Genes: WP_017620849.1

16. Isopentenyl-diphosphate D-isomerase, EC 5.3.3.2
   Isopentenyl diphosphate <=> Dimethylallyl diphosphate  (cytosol)
   Genes: WP_017619456.1 or WP_017620611.1

17. 1-hydroxy-2-methyl-2-(E)-butenyl 4-diphosphate reductase (ipdp), EC 1.17.1.2
   H+ + 1-hydroxy-2-methyl-2-(E)-butenyl 4-diphosphate + Nicotinamide adenine dinucleotide - reduced => H2O + Isopentenyl diphosphate + Nicotinamide adenine dinucleotide  (cytosol)
   Genes: WP_017616893.1 or WP_017619877.1

18. Pyridoxine 5'-phosphate synthase
   1-deoxy-D-xylulose 5-phosphate + Nicotinamide adenine dinucleotide + O-Phospho-4-hydroxy-L-threonine => CO2 + H+ + 2 H2O + Nicotinamide adenine dinucleotide - reduced + Pyridoxine 5'-phosphate + Phosphate  (cytosol)

19. Pyridoxine 5'-phosphate oxidase, EC 1.4.3.5
   O2 + Pyridoxine 5'-phosphate => Hydrogen peroxide + Pyridoxal 5'-phosphate  (cytosol)
   Genes: WP_026126088.1

20. Alanine transaminase
   L-Alanine + Pyridoxal 5'-phosphate => Pyridoxamine 5'-phosphate + Pyruvate  (cytosol)

21. Pyridoxamine 5'-phosphate oxidase, EC 1.4.3.5
   H2O + O2 + Pyridoxamine 5'-phosphate => Hydrogen peroxide + Ammonium + Pyridoxal 5'-phosphate  (cytosol)
   Genes: WP_026126088.1

22. Thiazole phosphate synthesis
   ATP + L-Cysteine + 1-deoxy-D-xylulose 5-phosphate + L-Tyrosine => 4-Methyl-5-(2-phosphoethyl)-thiazole + L-Alanine + AMP + CO2 + H+ + H2O + Diphosphate + 4-Hydroxy-benzyl alcohol  (cytosol)
   Genes: WP_017617057.1 or WP_083919764.1 or (WP_017617062.1 and WP_017620638.1)

23. Thiamine-phosphate diphosphorylase, EC 2.5.1.3
   2-Methyl-4-amino-5-hydroxymethylpyrimidine diphosphate + 4-Methyl-5-(2-phosphoethyl)-thiazole + H+ => Diphosphate + Thiamin monophosphate  (cytosol)
   Genes: WP_017617052.1

24. Thiamine-phosphate kinase, EC 2.7.4.16
   ATP + Thiamin monophosphate => ADP + Thiamine diphosphate  (cytosol)
   Genes: WP_026125547.1

25. Thiamin pyrophosphatase, EC 3.6.1.15
   H2O + Thiamine diphosphate => H+ + Phosphate + Thiamin monophosphate  (cytosol)
   Genes: WP_017617871.1

26. S-adenosylmethione:2-demthylmenaquinole methyltransferase (menaquinone 8), EC 2.1.1.163
   2-Demethylmenaquinol 8 + S-Adenosyl-L-methionine => S-Adenosyl-L-homocysteine + H+ + Menaquinol 8  (cytosol)
   Genes: WP_017620494.1

27. 5-amino-6-(5-phosphoribosylamino)uracil reductase, EC 1.1.1.193
   5-Amino-6-(5'-phosphoribosylamino)uracil + H+ + Nicotinamide adenine dinucleotide phosphate - reduced => 5-Amino-6-(5'-phosphoribitylamino)uracil + Nicotinamide adenine dinucleotide phosphate  (cytosol)
   Genes: WP_026125723.1

28. Pyrimidine phosphatase, EC 3.1.3.-
   5-Amino-6-(5'-phosphoribitylamino)uracil + H2O => 4-(1-D-Ribitylamino)-5-aminouracil + Phosphate  (cytosol)

29. Riboflavin synthase, EC 2.5.1.78
   4-(1-D-Ribitylamino)-5-aminouracil + 3,4-dihydroxy-2-butanone 4-phosphate => 6,7-Dimethyl-8-(1-D-ribityl)lumazine + 2 H2O + Phosphate  (cytosol)
   Genes: WP_017617015.1 and WP_017617018.1

30. Riboflavin synthase, EC 2.5.1.9
   2 6,7-Dimethyl-8-(1-D-ribityl)lumazine => 4-(1-D-Ribitylamino)-5-aminouracil + Riboflavin  (cytosol)
   Genes: WP_017617015.1 and WP_017617018.1

31. Riboflavin kinase, EC 2.7.1.26
   ATP + Riboflavin => ADP + FMN + H+  (cytosol)
   Genes: WP_017621207.1

32. FMN adenylyltransferase, EC 2.7.7.2
   ATP + FMN + H+ => Flavin adenine dinucleotide oxidized + Diphosphate  (cytosol)

33. FMN reductase, EC 1.5.1.42
   FMN + H+ + Nicotinamide adenine dinucleotide - reduced => Reduced FMN + Nicotinamide adenine dinucleotide  (cytosol)
   Genes: WP_017618432.1 or WP_017619615.1 or WP_083919859.1

34. FMN reductase, EC 1.5.1.39
   FMN + H+ + Nicotinamide adenine dinucleotide phosphate - reduced => Reduced FMN + Nicotinamide adenine dinucleotide phosphate  (cytosol)
   Genes: WP_017618703.1 or WP_017619615.1 or WP_083919859.1

35. Aspartate 1-decarboxylase, EC 4.1.1.15
   L-Aspartate + H+ => Beta-Alanine + CO2  (cytosol)
   Genes: WP_017618312.1

36. Pantothenate synthase, EC 6.3.2.1
   Beta-Alanine + ATP + (R)-Pantoate => AMP + H+ + (R)-Pantothenate + Diphosphate  (cytosol)
   Genes: WP_017616875.1 or WP_017618547.1

37. Pantothenate kinase, EC 2.7.1.33
   ATP + (R)-Pantothenate => D-4'-Phosphopantothenate + ADP + H+  (cytosol)
   Genes: WP_017618549.1 or WP_017621573.1

38. Phosphopantothenate-cysteine ligase, EC 6.3.2.5
   D-4'-Phosphopantothenate + CTP + L-Cysteine => N-((R)-4-Phosphopantothenoyl)-L-cysteine + CMP + H+ + Diphosphate  (cytosol)
   Genes: WP_017617036.1 or WP_017617396.1

39. Phosphopantothenoylcysteine decarboxylase, EC 4.1.1.36
   N-((R)-4-Phosphopantothenoyl)-L-cysteine + H+ => CO2 + Pantetheine 4'-phosphate  (cytosol)
   Genes: WP_017617036.1 or WP_017617396.1

40. Pantetheine-phosphate adenylyltransferase, EC 2.7.7.3
   ATP + H+ + Pantetheine 4'-phosphate => Dephospho-CoA + Diphosphate  (cytosol)
   Genes: WP_017617435.1

41. Dephospho-CoA kinase, EC 2.7.1.24
   ATP + Dephospho-CoA => ADP + Coenzyme A + H+  (cytosol)
   Genes: WP_017616891.1

42. L-aspartate oxidase, EC 1.5.99
   L-Aspartate + Fumarate => H+ + Iminoaspartate + Succinate  (cytosol)
   Genes: WP_026125779.1

43. Quinolinate synthase, EC 2.5.1.72
   Dihydroxyacetone phosphate + Iminoaspartate => 2 H2O + Phosphate + Quinolinate  (cytosol)
   Genes: WP_026126239.1

44. Nicotinate-nucleotide diphosphorylase (carboxylating), EC 2.4.2.19
   2 H+ + 5-Phospho-alpha-D-ribose 1-diphosphate + Quinolinate => CO2 + Nicotinate D-ribonucleotide + Diphosphate  (cytosol)

45. Biotin synthase, EC 2.8.1.6
   Dethiobiotin + 2 Sulfur <=> Biotin + Hydrogen sulfide  (cytosol)
   Genes: WP_026125870.1

46. Cobinamide adenyltransferase, EC 2.5.1.17
   ATP + Cobinamide + H+ <=> Adenosyl cobinamide + Inorganic triphosphate  (cytosol)
   Genes: WP_017617641.1

47. Cob(I)alamin adenosyltransferase, EC 2.5.1.17
   ATP + Cob(I)alamin + H+ <=> Adenosylcobalamin + Inorganic triphosphate  (cytosol)
   Genes: WP_017617641.1

48. Cobinamide adenyltransferase
   ATP + Cobinamide + H2O => Adenosyl cobinamide + Phosphate + Diphosphate  (cytosol)

49. Cob(I)alamin adenosyltransferase, EC 2.5.1.17
   ATP + Cob(I)alamin + H2O => Adenosylcobalamin + Phosphate + Diphosphate  (cytosol)

50. 3,4-Dihydroxy-2-butanone-4-phosphate synthase, EC 4.1.99.12
   D-Ribulose 5-phosphate => 3,4-dihydroxy-2-butanone 4-phosphate + Formate + H+  (cytosol)
   Genes: WP_017620648.1

51. Erythrose 4-phosphate dehydrogenase, EC 1.2.1.72
   D-Erythrose 4-phosphate + H2O + Nicotinamide adenine dinucleotide <=> 4-Phospho-D-erythronate + 2 H+ + Nicotinamide adenine dinucleotide - reduced  (cytosol)

52. Erythronate 4-phosphate (4per) dehydrogenase, EC 1.1.1.290
   4-Phospho-D-erythronate + Nicotinamide adenine dinucleotide <=> H+ + Nicotinamide adenine dinucleotide - reduced + 2-Oxo-3-hydroxy-4-phosphobutanoate  (cytosol)

53. O-Phospho-4-hydroxy-L-threonine:2-oxoglutarate aminotransferase, EC 2.6.1.52
   L-Glutamate + 2-Oxo-3-hydroxy-4-phosphobutanoate <=> 2-Oxoglutarate + O-Phospho-4-hydroxy-L-threonine  (cytosol)
   Genes: WP_083919996.1

54. 4-Hydroxy-L-threonine synthase, EC 4.2.3.1
   H2O + O-Phospho-4-hydroxy-L-threonine => 4-Hydroxy-L-threonine + Phosphate  (cytosol)
   Genes: WP_017620932.1

55. 4-Hydroxy-L-threonine kinase, EC 2.7.1
   4-Hydroxy-L-threonine + ATP => ADP + H+ + O-Phospho-4-hydroxy-L-threonine  (cytosol)

56. FAD reductase, EC 1.5.1.45
   Flavin adenine dinucleotide oxidized + H+ + Nicotinamide adenine dinucleotide - reduced => Flavin adenine dinucleotide reduced + Nicotinamide adenine dinucleotide  (cytosol)
   Genes: WP_017618639.1

57. Gamma-glutamylcysteine synthetase, EC 6.3.2.2
   ATP + L-Cysteine + L-Glutamate => ADP + Gamma-L-Glutamyl-L-cysteine + H+ + Phosphate  (cytosol)
   Genes: WP_017619699.1

58. Glutathione synthetase, EC 6.3.2.3
   ATP + Gamma-L-Glutamyl-L-cysteine + Glycine => ADP + Reduced glutathione + H+ + Phosphate  (cytosol)

59. Formaldehyde glutathione ligase (spontaneous), EC 4.4.1.22
   Formaldehyde + Reduced glutathione <=> Hydroxymethylglutathione  (cytosol)
   Genes: none (spontaneous)

60. Formaldehyde dehydrogenase, EC 1.1.1, 1.1.1.284
   Hydroxymethylglutathione + Nicotinamide adenine dinucleotide <=> S-Formylglutathione + H+ + Nicotinamide adenine dinucleotide - reduced  (cytosol)
   Genes: WP_017617552.1

61. S-Formylglutathione hydralase, EC 3.1.2.12
   S-Formylglutathione + H2O => Formate + Reduced glutathione + H+  (cytosol)

62. Glutathione oxidoreductase, EC 1.8.1.7
   Oxidized glutathione + H+ + Nicotinamide adenine dinucleotide phosphate - reduced <=> 2 Reduced glutathione + Nicotinamide adenine dinucleotide phosphate  (cytosol)
   Genes: WP_017618453.1

63. Glutathione hydralase (periplasmic), EC 3.4.19, 3.4.19.13
   Reduced glutathione + H2O => Cys-Gly + L-Glutamate  (periplasm)
   Genes: WP_083919943.1

64. GTP cyclohydrolase I, EC 3.5.4.16
   GTP + H2O => 2-Amino-4-hydroxy-6-(erythro-1,2,3-trihydroxypropyl)dihydropteridine triphosphate + Formate + H+  (cytosol)
   Genes: WP_026125775.1

65. Dihydroneopterin triphosphate pyrophosphatase, EC 3.6.1.67
   2-Amino-4-hydroxy-6-(erythro-1,2,3-trihydroxypropyl)dihydropteridine triphosphate + H2O => Dihydroneopterin monophosphate + H+ + Diphosphate  (cytosol)
   Genes: WP_017616884.1 or WP_017617871.1 or WP_017617916.1 or WP_017620073.1 or WP_017620089.1 or WP_017620139.1 or WP_026126452.1

66. Dihydroneopterin monophosphate dephosphorylase, EC 3.6.1.-
   Dihydroneopterin monophosphate + H2O => Dihydroneopterin + Phosphate  (cytosol)
   Genes: WP_017617916.1 or WP_017620139.1

67. Dihydroneopterin aldolase reversible, EC 4.1.2.25
   Dihydroneopterin <=> 6-hydroxymethyl dihydropterin + Glycolaldehyde  (cytosol)
   Genes: WP_017618538.1

68. 6-hydroxymethyl-dihydropterin pyrophosphokinase, EC 2.7.6.3
   6-hydroxymethyl dihydropterin + ATP => 6-hydroxymethyl-dihydropterin pyrophosphate + AMP + H+  (cytosol)
   Genes: WP_017618539.1

69. GTP diphosphokinase, EC 2.7.6.5
   ATP + GTP => AMP + Guanosine 3'-diphosphate 5'-triphosphate + H+  (cytosol)
   Genes: WP_026125887.1

70. Guanosine 3'-diphosphate 5'-triphosphate 3'-diphosphatase, EC 3.1.7.2
   Guanosine 3'-diphosphate 5'-triphosphate + H2O => GTP + Diphosphate  (cytosol)
   Genes: WP_017619932.1

71. Guanosine-5'-triphosphate,3'-diphosphate diphosphatase, EC 3.6.1.40
   Guanosine 3'-diphosphate 5'-triphosphate + H2O => H+ + Phosphate + Guanosine 3',5'-bis(diphosphate)  (cytosol)
   Genes: WP_017619922.1

72. Guanosine-3',5'-bis(diphosphate) 3'-diphosphatase, EC 3.1.7.2
   H2O + Guanosine 3',5'-bis(diphosphate) => GDP + Diphosphate  (cytosol)
   Genes: WP_017619932.1

73. Hydroxymethylpyrimidine kinase (ATP), EC 2.7.1.49
   4-Amino-5-hydroxymethyl-2-methylpyrimidine + ATP => 4-Amino-2-methyl-5-phosphomethylpyrimidine + ADP + H+  (cytosol)
   Genes: WP_017619747.1

74. Phosphomethylpyrimidine kinase, EC 2.7.4.7
   4-Amino-2-methyl-5-phosphomethylpyrimidine + ATP => 2-Methyl-4-amino-5-hydroxymethylpyrimidine diphosphate + ADP  (cytosol)
   Genes: WP_017619747.1

75. 2-Methyl-4-amino-5-hydroxymethylpyrimidine diphosphatase
   2-Methyl-4-amino-5-hydroxymethylpyrimidine diphosphate + H2O => 4-Amino-2-methyl-5-phosphomethylpyrimidine + H+ + Phosphate  (cytosol)
   Genes: WP_017617871.1

76. Isochorismate synthase, EC 5.4.4.2
   Chorismate <=> Isochorismate  (cytosol)
   Genes: WP_026126288.1

77. Isochorismatase, EC 3.3.2.1
   H2O + Isochorismate => 2,3-Dihydro-2,3-dihydroxybenzoate + Pyruvate  (cytosol)
   Genes: WP_017620633.1

78. 2,3-dihydro-2,3-dihydroxybenzoate dehydrogenase, EC 1.3.1.28
   2,3-Dihydro-2,3-dihydroxybenzoate + Nicotinamide adenine dinucleotide <=> 2,3-Dihydroxybenzoate + H+ + Nicotinamide adenine dinucleotide - reduced  (cytosol)
   Genes: WP_017620340.1 or WP_033299316.1

79. 2,3-dihydroxybenzoate adenylate synthase, EC 2.7.7.58
   2,3-Dihydroxybenzoate + ATP + H+ => (2,3-Dihydroxybenzoyl)adenylate + Diphosphate  (cytosol)

80. Enterochelin synthase
   3 (2,3-Dihydroxybenzoyl)adenylate + 3 L-seryl-AMP => 6 AMP + Enterochelin + 9 H+  (cytosol)
   Genes: WP_017617692.1

81. 3-methyl-2-oxobutanoate hydroxymethyltransferase, EC 2.1.2.11
   3-Methyl-2-oxobutanoate + H2O + 5,10-Methylenetetrahydrofolate => 2-Dehydropantoate + 5,6,7,8-Tetrahydrofolate  (cytosol)
   Genes: WP_026125493.1

82. 2-dehydropantoate 2-reductase, EC 1.1.1.169
   2-Dehydropantoate + H+ + Nicotinamide adenine dinucleotide phosphate - reduced => Nicotinamide adenine dinucleotide phosphate + (R)-Pantoate  (cytosol)
   Genes: WP_017621026.1 or WP_051060921.1

83. NAD diphosphatase, EC 3.6.1.9
   H2O + Nicotinamide adenine dinucleotide => AMP + 2 H+ + NMN  (cytosol)
   Genes: WP_017621016.1 or WP_026126075.1

84. Nicotinamide-nucleotide adenylyltransferase, EC 2.7.7.18
   ATP + H+ + NMN => Nicotinamide adenine dinucleotide + Diphosphate  (cytosol)

85. NMN nucleosidase, EC 3.2.2.14
   H2O + NMN => H+ + Nicotinamide + Alpha-D-Ribose 5-phosphate  (cytosol)

86. Nicotinamidase, EC 3.5.1.19
   H2O + Nicotinamide => Nicotinate + Ammonium  (cytosol)
   Genes: WP_017620633.1 or WP_026126213.1

87. NAD synthase (nh3), EC 6.3.1.5
   ATP + Deamino-NAD+ + Ammonium => AMP + H+ + Nicotinamide adenine dinucleotide + Diphosphate  (cytosol)
   Genes: WP_017617152.1 or WP_017619460.1

88. Ribosylnicotinamide kinase, EC 2.7.1.22
   ATP + N Ribosylnicotinamide C11H15N2O5 => ADP + H+ + NMN  (cytosol)
   Genes: WP_017619329.1

89. (L-seryl)adenylate synthase
   ATP + H+ + L-Serine <=> Diphosphate + L-seryl-AMP  (cytosol)
   Genes: WP_017619450.1 or WP_017620951.1 or WP_051060944.1

90. O-succinylbenzoate-CoA synthase, EC 4.2.1.113
   2-Succinyl-6-hydroxy-2,4-cyclohexadiene-1-carboxylate => H2O + O-Succinylbenzoate  (cytosol)
   Genes: WP_017617206.1 or WP_017621190.1

91. O-succinylbenzoate-CoA ligase, EC 6.2.1.26
   ATP + Coenzyme A + O-Succinylbenzoate => AMP + Diphosphate + O-Succinylbenzoyl-CoA  (cytosol)
   Genes: WP_033301956.1

92. Naphthoate synthase, EC 4.1.3.36
   O-Succinylbenzoyl-CoA => Coenzyme A + 1,4-Dihydroxy-2-naphthoate  (cytosol)
   Genes: WP_017621191.1

93. 5'-deoxyadenosine nuclosidase
   5'-Deoxyadenosine + H2O => 5'-deoxyribose + Adenine  (cytosol)

94. Biotin synthase
   [2Fe-2S] iron-sulfur cluster + S-Adenosyl-L-methionine + Dethiobiotin => [2Fe-1S] desulfurated iron-sulfur cluster + Biotin + 5'-Deoxyadenosine + H+ + L-Methionine  (cytosol)

95. ISC [2Fe-2S] regeneration
   [2Fe-1S] desulfurated iron-sulfur cluster + IscS with bound sulfur + IscU scaffold protein => 4 H+ + IscS sulfur acceptor protein + IscU with bound [2Fe-2S] cluster  (cytosol)
   Genes: WP_017618114.1 and WP_017621011.1

96. ISC Cysteine desulfuration
   L-Cysteine + IscS sulfur acceptor protein => L-Alanine + IscS with bound sulfur  (cytosol)
   Genes: WP_017621011.1

97. ISC [2Fe-2S] Transfer
   4 H+ + IscU with bound [2Fe-2S] cluster => [2Fe-2S] iron-sulfur cluster + IscU scaffold protein  (cytosol)
   Genes: (WP_017617114.1 and WP_017618114.1) or (WP_017618114.1 and WP_017621011.1)

98. Coproporphyrinogen oxidase (O2 required), EC 1.3.3.3
   Coproporphyrinogen III + 2 H+ + O2 => 2 CO2 + 2 H2O + Protoporphyrinogen IX  (cytosol)
   Genes: WP_017617674.1

99. Protoporphyrinogen oxidase (aerobic), EC 1.3.3.4
   1.5 O2 + Protoporphyrinogen IX => 3 H2O + Protoporphyrin  (cytosol)
   Genes: WP_017620927.1 or WP_026125720.1

100. Ferrochelatase, EC 4.99.1.1
   Fe2+ + Protoporphyrin => 2 H+ + Protoheme  (cytosol)

101. Glutamate-1-semialdehyde aminotransferase, EC 5.4.3.8
   L-Glutamate 1-semialdehyde <=> 5-Amino-4-oxopentanoate  (cytosol)
   Genes: WP_051060928.1

102. Porphobilinogen synthase, EC 4.2.1.24
   2 5-Amino-4-oxopentanoate => H+ + 2 H2O + Porphobilinogen  (cytosol)
   Genes: WP_017621278.1

103. Hydroxymethylbilane synthase, EC 4.3.1.8
   H2O + 4 Porphobilinogen => Hydroxymethylbilane + 4 Ammonium  (cytosol)
   Genes: WP_017621280.1

104. Uroporphyrinogen-III synthase, EC 4.2.1.75
   Hydroxymethylbilane => H2O + Uroporphyrinogen III  (cytosol)
   Genes: WP_017619021.1 or WP_017621279.1

105. Uroporphyrinogen methyltransferase, EC 2.1.1.107
   2 S-Adenosyl-L-methionine + Uroporphyrinogen III => 2 S-Adenosyl-L-homocysteine + Dihydrosirohydrochlorin + H+  (cytosol)
   Genes: WP_017619021.1 or WP_051060897.1

106. Sirohydrochlorin dehydrogenase (NAD), EC 1.3.1.76
   Dihydrosirohydrochlorin + Nicotinamide adenine dinucleotide => H+ + Nicotinamide adenine dinucleotide - reduced + Sirohydrochlorin  (cytosol)
   Genes: WP_051060897.1

107. Sirohydrochlorin ferrochelatase, EC 4.99.1.4
   Fe2+ + Sirohydrochlorin => 3 H+ + Siroheme  (cytosol)
   Genes: WP_051060897.1

108. SHCHD3
   Dihydrosirohydrochlorin + Nicotinamide adenine dinucleotide => H+ + Nicotinamide adenine dinucleotide - reduced + Sirohydrochlorin 2  (cytosol)
   Genes: WP_051060897.1

109. Uroporphyrinogen decarboxylase (uroporphyrinogen III), EC 4.1.1.37
   4 H+ + Uroporphyrinogen III => 4 CO2 + Coproporphyrinogen III  (cytosol)
   Genes: WP_083919809.1

110. Glutamyl-tRNA reductase, EC 1.2.1.70
   L-Glutamyl-tRNA(Glu) + H+ + Nicotinamide adenine dinucleotide phosphate - reduced => L-Glutamate 1-semialdehyde + Nicotinamide adenine dinucleotide phosphate + TRNA (Glu)  (cytosol)
   Genes: WP_017621281.1

111. Glutamyl-tRNA synthetase, EC 6.1.1.24
   ATP + L-Glutamate + TRNA (Glu) => AMP + L-Glutamyl-tRNA(Glu) + Diphosphate  (cytosol)
   Genes: WP_083920084.1